Multi-process regulation > phosphatidylinositol and inositol phosphate system > biosynthesis > phosphatidylinositol kinase activities > phosphatidylinositol 4-kinase activities > phosphatidylinositol 4-kinase (PI4K-gamma)
Punica granatum, MapMan bin assignment (PLAZA 5.0)

Identifier: 27.5.1.4.2.3
Parent bin: Multi-process regulation > phosphatidylinositol and inositol phosphate system > biosynthesis > phosphatidylinositol kinase activities > phosphatidylinositol 4-kinase activities

Genes assigned to this bin (6):
- PGR031G3141
- PGR142G3245
- PGR031G2030
- PGR142G1267
- PGR042G3748
- PGR119G0726
